# NAP2 targets

Organism: Solanum lycopersicum
Source: PlantRegMap
Method: promoter scan with the factor's binding motif, no further support

Genes with the motif in their promoter (207):
Solyc04g017980.1, Solyc03g065120.1, Solyc01g106000.2, Solyc06g048840.2, Solyc03g094000.2, Solyc01g006960.2, Solyc05g005290.2, CHRDi, Solyc01g058710.1, Solyc05g040030.1, Solyc02g071840.1, Solyc06g074220.2, Solyc02g092070.2, Solyc03g114780.2, Solyc06g076970.2, SEU1, Solyc01g109170.2, Solyc04g077460.2, Solyc11g067060.1, Solyc01g094670.2, Solyc08g016480.1, Solyc12g017830.1, Solyc10g038100.1, Solyc05g053150.1, Solyc03g059450.1,
Solyc03g044250.1, Solyc05g005330.2, Solyc07g005280.2, Solyc11g065920.1, Solyc08g062030.1, Solyc03g112390.2, Solyc10g084900.1, Solyc07g066000.2, Solyc00g046570.1, Solyc11g005240.1, Solyc00g170200.1, Solyc08g062560.2, Solyc03g095520.1, atg6, Solyc02g088810.1, Solyc04g054370.1, Solyc02g014660.1, Solyc03g116390.2, Solyc03g033630.2, Solyc01g094790.2, Solyc09g066170.1, Solyc11g005600.1, cuAO, Solyc04g012150.2, Solyc06g084210.2,
Solyc01g016730.1, Solyc03g116530.2, Solyc10g048150.1, Solyc04g012140.1, Solyc02g086990.2, DCL, Solyc02g094440.2, Solyc08g061200.2, Solyc05g018150.2, Solyc07g049300.2, Solyc03g115140.2, Solyc02g080770.2, Solyc12g056370.1, Solyc01g098700.2, Solyc00g113730.1, Solyc05g026470.1, Solyc12g098830.1, LE16, Solyc03g019850.2, Solyc10g084970.1, Solyc06g011320.1, Solyc02g090500.2, Solyc11g027700.1, Solyc02g090410.2, FBA7,
Solyc06g071470.2, Solyc06g084320.1, Solyc02g083750.1, Solyc01g094070.2, Solyc06g068250.1, Solyc08g079660.2, Solyc09g092600.2, Solyc04g012010.2, Solyc10g007810.2, Solyc06g024380.1, Solyc08g067540.1, Solyc02g014630.1, Solyc03g083870.2, Solyc01g007950.2, Solyc03g071670.1, Solyc01g010210.1, Solyc12g044260.1, Solyc02g084820.2, Solyc08g068710.1, Solyc01g016910.1, Solyc03g114980.2, Solyc09g057750.1, Solyc01g088040.2, DIG3, Solyc03g116090.2,
Solyc07g062100.2, Solyc03g097980.2, Solyc04g026030.2, Solyc05g016060.2, Solyc02g014580.1, Solyc03g058160.2, Solyc06g065050.1, Solyc01g095930.2, Solyc03g115970.1, Solyc09g056350.2, Solyc12g027540.1, NDK, Solyc00g128870.2, Solyc06g068500.2, Solyc08g081430.2, Solyc01g065530.2, Solyc10g007800.2, Solyc10g007730.2, Solyc03g093140.2, Solyc04g077190.2, Solyc04g056690.1, Solyc01g006530.1, Solyc06g011560.2, Solyc02g073580.1, Solyc04g076790.2,
Solyc00g027120.1, Solyc03g071830.1, Solyc07g045370.2, Solyc11g011760.1, Solyc00g008150.1, Solyc04g077360.2, Solyc01g079630.2, Solyc04g049590.1, Solyc12g015700.1, Solyc01g060200.1, Solyc06g008690.1, Solyc04g076840.1, Solyc12g006590.1, Solyc10g079820.1, Solyc12g062280.1, Solyc12g099310.1, Solyc09g092640.2, Solyc00g031050.1, AADC1A, Solyc12g038190.1, Solyc03g115960.2, Solyc03g117590.2, Solyc08g068960.2, Solyc10g046850.1, Solyc07g008840.2,
Solyc02g032050.1, Solyc04g011340.2, Solyc11g070110.1, Solyc03g031730.2, Solyc09g090880.1, Solyc03g093720.1, Solyc11g045030.1, Solyc06g084510.2, Solyc12g094520.1, Solyc06g071180.2, Solyc07g051980.1, Solyc05g007490.2, Solyc01g006860.2, Solyc10g050770.1, GAD2, Solyc02g072210.1, Solyc02g091910.1, GH3-15, Solyc01g107720.2, Solyc01g102280.2, Solyc00g016590.1, Solyc09g074890.1, Solyc05g018450.1, Solyc05g013490.2, Solyc06g054480.2,
Solyc09g055670.1, Solyc10g036650.1, Solyc12g043170.1, Solyc00g036520.1, Solyc12g026400.1, Solyc07g042260.2, Solyc02g061930.1, Solyc05g013270.1, Solyc10g018580.1, Solyc12g044270.1, Solyc01g108280.2, Solyc03g122090.2, Solyc07g007640.1, Solyc08g065990.2, Solyc01g016850.1, Solyc01g106570.2, Solyc06g068840.2, Solyc00g113740.1, Solyc01g107570.1, Solyc02g069160.2, Solyc04g011670.2, Solyc10g078290.1, Solyc06g062900.2, Solyc06g069740.1, Solyc02g064660.1,
Solyc02g055350.1, Solyc09g055320.1, Solyc04g011400.2, Solyc11g027690.1, Solyc01g089930.1, Solyc01g005470.2, Solyc07g009540.1

Transcription factor gene: Solyc04g005610.2
Product: NAC domain-containing protein 2
